Organism: Sulfurospirillum halorespirans DSM 13726. Proteins placed by automatic annotation (unreviewed entries).

Sub-pathway: CMP-3-deoxy-D-manno-octulosonate from 3-deoxy-D-manno-octulosonate and CTP
Step 1 of 1: 3-deoxy-manno-octulosonate cytidylyltransferase (EC 2.7.7.38). Genes: kdsB (SHALO_1708, A0A1D7TKF1)
  3-deoxy-alpha-D-manno-oct-2-ulosonate + CTP = CMP-3-deoxy-beta-D-manno-octulosonate + diphosphate [RHEA:23448]

Pathway: CMP-3-deoxy-D-manno-octulosonate biosynthesis (nucleotide-sugar biosynthesis) in Sulfurospirillum halorespirans DSM 13726.
